Organism: Euhalothece natronophila Z-M001. Proteins placed by automatic annotation (unreviewed entries).

Sub-pathway: protein N(6)-(lipoyl)lysine from octanoyl-[acyl-carrier-protein]
Step 1 of 2: lipoyl(octanoyl) transferase (EC 2.3.1.181). Genes: lipB (FRE64_10495, A0A5B8NM26)
  octanoyl-[ACP] + L-lysyl-[protein] = N(6)-octanoyl-L-lysyl-[protein] + holo-[ACP] + H(+) [RHEA:17665]
Step 2 of 2: lipoyl synthase (EC 2.8.1.8). Genes: lipA (FRE64_02810, A0A5B8NIC4), lipA (FRE64_03440, A0A5B8NLV8)
  [[Fe-S] cluster scaffold protein carrying a second [4Fe-4S](2+) cluster] + N(6)-octanoyl-L-lysyl-[protein] + 2 oxidized [2Fe-2S]-[ferredoxin] + 2 S-adenosyl-L-methionine + 4 H(+) = [[Fe-S] cluster scaffold protein] + N(6)-[(R)-dihydrolipoyl]-L-lysyl-[protein] + 4 Fe(3+) + 2 hydrogen sulfide + 2 5'-deoxyadenosine + 2 L-methionine + 2 reduced [2Fe-2S]-[ferredoxin] [RHEA:16585]

Pathway: protein lipoylation via endogenous pathway (protein modification) in Euhalothece natronophila Z-M001.
